Path2Models BMID000000140659: Histidine metabolism
Organism: Ruegeria sp. (strain TM1040)
21 reactions and 45 genes.
The model assigns no subsystems; reactions are grouped by the KEGG pathway of their KEGG reaction, so a group may be only a fragment of its pathway. Arrows are two-way because the pipeline did not curate directions.

1. 4-imidazolone-5-propanoate amidohydrolase, EC 3.5.2.7
   H(+) + H2O + 4-Imidazolone-5-propanoate <=> H(+) + N-formimidoyl-L-glutamate(1-)  (intracellular)
   Genes: TM1040_3004 or MetaCyc_GHCT_3055_MONOMER

2. N-Formimino-L-glutamate formiminohydrolase, EC 3.5.3.8
   H2O + N-formimidoyl-L-glutamate(1-) <=> formamide + L-glutamate  (intracellular)
   Genes: TM1040_3006 or MetaCyc_GHCT_956_MONOMER

3. 5-Amino-2-oxopentanoate:2-oxoglutarate aminotransferase, EC 2.6.1.9
   3-(imidazol-4-yl)-2-oxopropyl phosphate(2-) + L-glutamate <=> L-histidinol phosphate(1-) + 2-oxoglutarate  (intracellular)
   Genes: TM1040_1981 or TM1040_2101 or MetaCyc_GHCT_2013_MONOMER or MetaCyc_GHCT_2138_MONOMER

4. R00270
   H(+) + H2O + 4-oxoglutaramate <=> H(+) + NH4(+) + 2-oxoglutarate  (intracellular)

5. L-histidine ammonia-lyase (urocanate-forming), EC 4.3.1.3
   NH4(+) + trans-urocanate <=> L-histidine zwitterion  (intracellular)
   Genes: TM1040_3005 or MetaCyc_GHCT_3056_MONOMER

6. L-histidine carboxy-lyase (histamine-forming), EC 4.1.1.22, 4.1.1.28
   H(+) + L-histidine zwitterion <=> CO(2) + histaminium  (intracellular)
   Genes: TM1040_3466

7. L-histidinal:NAD+ oxidoreductase, EC 1.1.1.23
   H2O + L-histidinal + NAD(+) <=> 2 H(+) + NADH(2-) + L-histidine zwitterion  (intracellular)
   Genes: TM1040_3563 or MetaCyc_GHCT_3628_MONOMER

8. Imidazole acetaldehyde:NAD+ oxidoreductase, EC 1.2.1.3
   2 H(+) + NADH(2-) + imidazole-4-acetate <=> imidazole-4-acetaldehyde + H2O + NAD(+)  (intracellular)
   Genes: TM1040_0074 or TM1040_0096 or TM1040_2655 or TM1040_3321 or TM1040_3381 or TM1040_3621 or MetaCyc_GHCT_525_MONOMER or MetaCyc_GHCT_3692_MONOMER

9. L-Histidinol:NAD+ oxidoreductase, EC 1.1.1.23
   H(+) + NADH(2-) + L-histidinal <=> L-histidinol(1+) + NAD(+)  (intracellular)
   Genes: TM1040_3563 or MetaCyc_GHCT_3628_MONOMER

10. L-Histidinol-phosphate phosphohydrolase, EC 3.1.3.15
   L-histidinol(1+) + phosphate <=> L-histidinol phosphate(1-) + H2O  (intracellular)
   Genes: MetaCyc_GHCT_1938_MONOMER

11. N-Formimino-L-glutamate iminohydrolase, EC 3.5.3.13
   H2O + N-formimidoyl-L-glutamate(1-) <=> N-formyl-L-glutamate(2-) + NH4(+)  (intracellular)
   Genes: MetaCyc_GHCT_3054_MONOMER

12. N-Formyl-L-glutamate amidohydrolase, EC 3.5.1.68
   formate + L-glutamate <=> N-formyl-L-glutamate(2-) + H2O  (intracellular)
   Genes: MetaCyc_GHCT_127_MONOMER or MetaCyc_GHCT_2833_MONOMER or MetaCyc_GHCT_3057_MONOMER

13. R04558, EC 2.4.2.-, 4.1.3.-
   H(+) + D-erythro-1-(imidazol-4-yl)glycerol 3-phosphate(2-) + 5-amino-1-(5-phospho-D-ribosyl)imidazole-4-carboxamide(2-) + L-glutamate <=> 5-[(5-phospho-1-deoxy-D-ribulos-1-ylimino)methylamino]-1-(5-phospho-D-ribosyl)imidazole-4-carboxamide + L-glutamine zwitterion  (intracellular)
   Genes: TM1040_2041 or TM1040_2034 or MetaCyc_GHCT_2069_MONOMER or MetaCyc_GHCT_2076_MONOMER

14. N-(5'-Phospho-D-ribosylformimino)-5-amino-1- (5''-phospho-D-ribosyl)-4-imidazolecarboxamide ketol-isomerase, EC 5.3.1.16
   1-(5-phospho-D-ribosyl)-5-[(5-phospho-D-ribosylamino)methylideneamino]imidazole-4-carboxamide(4-) <=> 5-[(5-phospho-1-deoxy-D-ribulos-1-ylimino)methylamino]-1-(5-phospho-D-ribosyl)imidazole-4-carboxamide  (intracellular)
   Genes: TM1040_1053 or TM1040_2039 or MetaCyc_GHCT_2074_MONOMER

15. 5-Formiminotetrahydrofolate:L-glutamate N-formiminotransferase, EC 2.1.2.5, 4.3.1.4
   L-glutamate + 5-formimidoyltetrahydrofolate(2-) <=> N-formimidoyl-L-glutamate(1-) + (6S)-5,6,7,8-tetrahydrofolate  (intracellular)
   Genes: TM1040_3006

16. 4,5-Dihydro-4-oxo-5-imidazolepropanoate hydro-lyase, EC 4.2.1.49
   H(+) + 4-Imidazolone-5-propanoate <=> H(+) + H2O + trans-urocanate  (intracellular)
   Genes: TM1040_3007 or MetaCyc_GHCT_3058_MONOMER

17. 1-(5-phospho-D-ribosyl)-ATP:diphosphate phospho-alpha-D-ribosyl-transferase, EC 2.4.2.17
   ATP + 5-phosphoribosyl diphosphate <=> diphosphate(3-) + 1-(5-phospho-D-ribosyl)-ATP  (intracellular)
   Genes: TM1040_0504 or TM1040_0505 or MetaCyc_GHCT_514_MONOMER or MetaCyc_GHCT_515_MONOMER

18. Phosphoribosyl-ATP pyrophosphohydrolase, EC 3.6.1.31
   H(+) + diphosphate(3-) + 1-(5-phosphoribosyl)-5'-AMP <=> 1-(5-phospho-D-ribosyl)-ATP + H2O  (intracellular)
   Genes: TM1040_2042 or MetaCyc_GHCT_2077_MONOMER

19. D-erythro-1-(Imidazol-4-yl)glycerol 3-phosphate hydro-lyase, EC 4.2.1.19
   3-(imidazol-4-yl)-2-oxopropyl phosphate(2-) + H2O <=> D-erythro-1-(imidazol-4-yl)glycerol 3-phosphate(2-)  (intracellular)
   Genes: TM1040_2033 or MetaCyc_GHCT_2068_MONOMER

20. 1-(5-phospho-D-ribosyl)-AMP 1,6-hydrolase, EC 3.5.4.19
   1-(5-phospho-D-ribosyl)-5-[(5-phospho-D-ribosylamino)methylideneamino]imidazole-4-carboxamide(4-) <=> 1-(5-phosphoribosyl)-5'-AMP + H2O  (intracellular)
   Genes: TM1040_1394 or MetaCyc_GHCT_1418_MONOMER

21. R04282
   H(+) + H2O + 4-Imidazolone-5-propanoate <=> H(+) + formyl-isoglutamine  (intracellular)